N-acetylneuraminate metabolism in Diaminobutyricimonas aerilata

Class: Amino-sugar metabolism. Proteins placed by automatic annotation (unreviewed entries).

Member: N-acylneuraminate cytidylyltransferase (EC 2.7.7.43). Genes: CLV46_0744 (A0A2M9CH58)
  an N-acylneuraminate + CTP = a CMP-N-acyl-beta-neuraminate + diphosphate [RHEA:11344]
